MapMan bin: Secondary metabolism > betaines > glycinebetaine biosynthesis > choline monooxygenase
Species: Selaginella moellendorffii
Database: MapMan bin assignment (PLAZA 5.0)
Identifier: 9.3.1.1
Parent bin: Secondary metabolism > betaines > glycinebetaine biosynthesis

Genes assigned to this bin (1):
- SMO196G0177
